Organism: Caldisericum exile AZM16c01. Proteins placed by automatic annotation (unreviewed entries).

Other members. Genes: lspA (CSE_12140, A0A7U6GFA5)

Pathway: lipoprotein biosynthesis (signal peptide cleavage) (protein modification) in Caldisericum exile AZM16c01.
